PlantSEED subsystem: Photorespiration (oxidative C2 cycle)

Organism: Oryza sativa Japonica Group. PlantSEED functional roles with their genes and reactions; genes were assigned by protein similarity to curated Arabidopsis enzymes.

Ribulose bisphosphate carboxylase large chain (EC 4.1.1.39)
  genes: LOC_Os01g58020.1, LOC_Os11g32770.1, LOC_Os05g35330.1, LOC_Os10g21268.1, LOC_Os12g10580.1
  O2 + D-Ribulose 1,5-bisphosphate => 2 H+ + 3-Phosphoglycerate + 2-Phosphoglycolate
  H2O + CO2 + D-Ribulose 1,5-bisphosphate <=> 2 H+ + 2 3-Phosphoglycerate
Ribulose bisphosphate carboxylase small chain (EC 4.1.1.39)
  genes: LOC_Os12g17600.1, LOC_Os02g05830.1, LOC_Os12g19470.2, LOC_Os12g19381.1
  O2 + D-Ribulose 1,5-bisphosphate => 2 H+ + 3-Phosphoglycerate + 2-Phosphoglycolate
  H2O + CO2 + D-Ribulose 1,5-bisphosphate <=> 2 H+ + 2 3-Phosphoglycerate
D-glycerate 3-kinase (EC 2.7.1.31), plant type
  genes: LOC_Os01g48990.1
  ATP + Glycerate <=> ADP + H+ + 3-Phosphoglycerate
Glutamate-glyoxylate aminotransferase (EC 2.6.1.4)
  genes: LOC_Os07g01760.1
  2-Oxoglutarate + Glycine <=> L-Glutamate + Glyoxalate
L-alanine:glyoxylate aminotransferase (EC 2.6.1.44)
  genes: LOC_Os07g01760.1, LOC_Os05g39770.1, LOC_Os03g21960.1, LOC_Os03g07570.4, LOC_Os08g39300.1
  2-Oxoglutarate + Glycine <=> L-Glutamate + Glyoxalate
  L-Alanine + Glyoxalate <=> Pyruvate + Glycine
Glycolate oxidase (EC 1.1.3.15)
  genes: LOC_Os07g42440.1, LOC_Os03g57220.2, LOC_Os04g53210.1, LOC_Os07g05820.2, LOC_Os08g09860.1, LOC_Os04g53214.2
  O2 + Glycolate => H2O2 + Glyoxalate
Serine--glyoxylate aminotransferase (EC 2.6.1.45)
  genes: LOC_Os08g39300.1
  Glyoxalate + L-Serine <=> Glycine + Hydroxypyruvate
NADH-dependent hydroxypyruvate reductase (EC 1.1.1.29)
  genes: LOC_Os02g01150.1
  NAD + Glycerate <=> NADH + H+ + Hydroxypyruvate
5,10-methenyltetrahydrofolate to 5-formyltetrahydrofolate hydrolase
  genes: LOC_Os03g52840.1, LOC_Os05g35440.1, LOC_Os01g65410.1, LOC_Os12g22030.1, LOC_Os11g26860.1
  H2O + 5-10-Methenyltetrahydrofolate <=> H+ + 5-Formyltetrahydrofolate
Phosphoglycolate phosphatase (EC 3.1.3.18)
  genes: LOC_Os09g08660.1, LOC_Os04g41340.1
  H2O + 2-Phosphoglycolate => Phosphate + Glycolate
Serine hydroxymethyltransferase (EC 2.1.2.1)
  genes: LOC_Os03g52840.1, LOC_Os05g35440.1, LOC_Os01g65410.1, LOC_Os12g22030.1, LOC_Os11g26860.1
  H2O + Glycine + 5-10-Methylenetetrahydrofolate <=> L-Serine + Tetrahydrofolate
Aminomethyltransferase (glycine cleavage system T protein) (EC 2.1.2.10)
  genes: LOC_Os04g53230.1
  NAD + Glycine + Tetrahydrofolate <=> NADH + CO2 + NH3 + 5-10-Methylenetetrahydrofolate
Dihydrolipoamide dehydrogenase of glycine cleavage system, L protein (EC 1.8.1.4)
  genes: LOC_Os01g22520.1, LOC_Os05g06750.1
  NAD + Glycine + Tetrahydrofolate <=> NADH + CO2 + NH3 + 5-10-Methylenetetrahydrofolate
Glycine cleavage system H protein
  genes: LOC_Os10g37180.1, LOC_Os02g07410.1, LOC_Os06g45670.1
  NAD + Glycine + Tetrahydrofolate <=> NADH + CO2 + NH3 + 5-10-Methylenetetrahydrofolate
Glycine dehydrogenase [decarboxylating] (glycine cleavage system P protein) (EC 1.4.4.2)
  genes: LOC_Os06g40940.1, LOC_Os01g51410.1
  NAD + Glycine + Tetrahydrofolate <=> NADH + CO2 + NH3 + 5-10-Methylenetetrahydrofolate

Class: Central Carbon

MetaCyc pathways covered: photorespiration